Molybdopterin biosynthesis in Rothia aeria

Class: Cofactor biosynthesis. Proteins placed by automatic annotation (unreviewed entries).

Member: molybdopterin molybdotransferase (EC 2.10.1.1). Genes: RA11412_2608 (A0A2Z5R2C3), RA11412_2609 (A0A2Z5R2F8), RA11412_2602 (A0A2Z5R344)
  adenylyl-molybdopterin + molybdate = Mo-molybdopterin + AMP + H(+) [RHEA:35047]
Member: GTP 3',8-cyclase (EC 4.1.99.22). Genes: moaA (RA11412_2605, A0A2Z5R2Y4)
  GTP + AH2 + S-adenosyl-L-methionine = (8S)-3',8-cyclo-7,8-dihydroguanosine 5'-triphosphate + 5'-deoxyadenosine + L-methionine + A + H(+) [RHEA:49576]
Member: cyclic pyranopterin monophosphate synthase (EC 4.6.1.17). Genes: moaC (RA11412_2601, A0A2Z5R2X7)
  (8S)-3',8-cyclo-7,8-dihydroguanosine 5'-triphosphate = cyclic pyranopterin phosphate + diphosphate [RHEA:49580]
